One subsystem of Bipolaris_sorokiniana_COBRApy_compatible (JorgeAEP/JorgeEspejel_MasterThesis), a genome-scale metabolic model of Bipolaris sorokiniana: 47 reactions and 40 genes.

reaction | equation | compartment | EC | gene rule | PMID
succinate-semialdehyde:NAD+ oxidoreductase | H2O + NAD+ + Succinate semialdehyde ⇌ NADH + Succinate + H+ | system | 1.2.1.16, 1.2.1.24 | COCSADRAFT_86133 or COCSADRAFT_126205 | -
succinate-semialdehyde:NADP+ oxidoreductase | H2O + NADP+ + Succinate semialdehyde ⇌ NADPH + Succinate + H+ | system | 1.2.1.16, 1.2.1.79 | COCSADRAFT_86133 | -
L-tyrosine:oxygen oxidoreductase (deaminating) | H2O + Oxygen + L-Tyrosine ⇌ Ammonia + Hydrogen peroxide + 3-(4-Hydroxyphenyl)pyruvate | system | 1.4.3.2 | COCSADRAFT_94107 or COCSADRAFT_36991 | -
L-tyrosine:2-oxoglutarate aminotransferase | 2-Oxoglutarate + L-Tyrosine ⇌ L-Glutamate + 3-(4-Hydroxyphenyl)pyruvate | system | 2.6.1.1, 2.6.1.5, 2.6.1.9, 2.6.1.57 | COCSADRAFT_32068 or COCSADRAFT_140624 or COCSADRAFT_35583 or COCSADRAFT_107906 or COCSADRAFT_92370 | -
4-hydroxyphenylpyruvate:oxygen oxidoreductase (hydroxylating,decarboxylating) | Oxygen + 3-(4-Hydroxyphenyl)pyruvate ⇌ CO2 + Homogentisate | system | 1.13.11.27 | COCSADRAFT_246536 | -
homogentisate:oxygen 1,2-oxidoreductase (decyclizing) | Oxygen + Homogentisate ⇌ 4-Maleylacetoacetate | system | 1.13.11.5 | COCSADRAFT_202103 or COCSADRAFT_41925 or COCSADRAFT_119584 | -
(R)-3-(4-hydroxyphenyl)lactate:NAD+ 2-oxidoreductase | NAD+ + (R)-3-(4-Hydroxyphenyl)lactate ⇌ NADH + H+ + 3-(4-Hydroxyphenyl)pyruvate | system | 1.1.1.110, 1.1.1.237 | COCSADRAFT_39975 | -
(R)-3-(4-hydroxyphenyl)lactate:NADP+ 2-oxidoreductase | NADP+ + (R)-3-(4-Hydroxyphenyl)lactate ⇌ NADPH + H+ + 3-(4-Hydroxyphenyl)pyruvate | system | 1.1.1.237 | COCSADRAFT_39975 | -
L-tyrosine:pyruvate aminotransferase | Pyruvate + L-Tyrosine ⇌ L-Alanine + 3-(4-Hydroxyphenyl)pyruvate | system | 2.6.1.58 | COCSADRAFT_92370 | -
L-tyrosine:oxygen oxidoreductase | Oxygen + L-Tyrosine ⇌ H2O + 3,4-Dihydroxy-L-phenylalanine | system | 1.14.18.1 | COCSADRAFT_196077 or COCSADRAFT_195337 or COCSADRAFT_107681 or COCSADRAFT_358132 or COCSADRAFT_195395 or COCSADRAFT_190822 or COCSADRAFT_193604 | -
3,4-dihydroxy-L-phenylalanine carboxy-lyase | 3,4-Dihydroxy-L-phenylalanine ⇌ CO2 + Dopamine | system | 4.1.1.25, 4.1.1.28 | COCSADRAFT_165237 | -
4-(2-aminoethyl)-1,2-benzenediol:oxygen oxidoreductase(deaminating)(flavin-containing) | H2O + Oxygen + Dopamine ⇌ Ammonia + Hydrogen peroxide + 3,4-Dihydroxyphenylacetaldehyde | system | 1.4.3.4, 1.4.3.21, 1.4.3.-, 1.4.9.2 | COCSADRAFT_94107 or COCSADRAFT_197311 or COCSADRAFT_134423 or COCSADRAFT_35183 or COCSADRAFT_290377 | -
3,4-dihydroxyphenylacetaldehyde:NAD+ oxidoreductase | H2O + NAD+ + 3,4-Dihydroxyphenylacetaldehyde ⇌ NADH + H+ + 3,4-Dihydroxyphenylacetate | system | 1.2.1.5, 1.2.1.29, 1.2.1.39 | COCSADRAFT_32828 | -
3,4-dihydroxyphenylacetaldehyde:NADP+ oxidoreductase | H2O + NADP+ + 3,4-Dihydroxyphenylacetaldehyde ⇌ NADPH + H+ + 3,4-Dihydroxyphenylacetate | system | 1.2.1.5 | COCSADRAFT_32828 | -
S-adenosyl-L-methionine:catechol O-methyltransferase | S-Adenosyl-L-methionine + 3,4-Dihydroxyphenylacetate ⇌ S-Adenosyl-L-homocysteine + Homovanillate | system | 2.1.1.6 | COCSADRAFT_122572 | -
S-adenosyl-L-methionine:catechol O-methyltransferase | S-Adenosyl-L-methionine + L-Noradrenaline ⇌ S-Adenosyl-L-homocysteine + L-Normetanephrine | system | 2.1.1.6 | COCSADRAFT_122572 | -
S-adenosyl-L-methionine:catechol O-methyltransferase | S-Adenosyl-L-methionine + L-Adrenaline ⇌ S-Adenosyl-L-homocysteine + L-Metanephrine | system | 2.1.1.6 | COCSADRAFT_122572 | -
S-adenosyl-L-methionine:catechol O-methyltransferase | S-Adenosyl-L-methionine + Dopamine ⇌ S-Adenosyl-L-homocysteine + 3-Methoxytyramine | system | 2.1.1.6 | COCSADRAFT_122572 | -
S-adenosyl-L-methionine:catechol O-methyltransferase | S-Adenosyl-L-methionine + 3,4-Dihydroxyphenylethyleneglycol ⇌ S-Adenosyl-L-homocysteine + 3-Methoxy-4-hydroxyphenylethyleneglycol | system | 2.1.1.6 | COCSADRAFT_122572 | -
S-adenosyl-L-methionine:catechol O-methyltransferase | S-Adenosyl-L-methionine + 3,4-Dihydroxymandelate ⇌ S-Adenosyl-L-homocysteine + 3-Methoxy-4-hydroxymandelate | system | 2.1.1.6 | COCSADRAFT_122572 | -
3-methoxy-4-hydroxyphenylglycolaldehyde:NAD+ oxidoreductase | H2O + NAD+ + 3-Methoxy-4-hydroxyphenylglycolaldehyde ⇌ NADH + H+ + 3-Methoxy-4-hydroxymandelate | system | 1.2.1.5 | COCSADRAFT_32828 | -
3-methoxy-4-hydroxyphenylglycolaldehyde:NADP+ oxidoreductase | H2O + NADP+ + 3-Methoxy-4-hydroxyphenylglycolaldehyde ⇌ NADPH + H+ + 3-Methoxy-4-hydroxymandelate | system | 1.2.1.5 | COCSADRAFT_32828 | -
3-methoxytyramine:oxygen oxidoreductase (deaminating) (copper-containing) | H2O + Oxygen + 3-Methoxytyramine ⇌ Ammonia + Hydrogen peroxide + 3-Methoxy-4-hydroxyphenylacetaldehyde | system | 1.4.3.4 | COCSADRAFT_94107 | -
3-methoxy-4-hydroxyphenylacetaldehyde:NAD+ oxidoreductase | H2O + NAD+ + 3-Methoxy-4-hydroxyphenylacetaldehyde ⇌ NADH + H+ + Homovanillate | system | 1.2.1.5 | COCSADRAFT_32828 | -
3-methoxy-4-hydroxyphenylacetaldehyde:NADP+ oxidoreductase | H2O + NADP+ + 3-Methoxy-4-hydroxyphenylacetaldehyde ⇌ NADPH + H+ + Homovanillate | system | 1.2.1.5 | COCSADRAFT_32828 | -
L-metanephrine:oxygen oxidoreductase (deaminating) (flavin-containing) | H2O + Oxygen + L-Metanephrine ⇌ Hydrogen peroxide + Methylamine + 3-Methoxy-4-hydroxyphenylglycolaldehyde | system | 1.4.3.4 | COCSADRAFT_94107 | -
4-[(1R)-1-hydroxy-2-(methylamino)ethyl]-1,2-benzenediol:oxygen oxidoreductase(deaminating)(flavin-containing) | H2O + Oxygen + L-Adrenaline ⇌ Hydrogen peroxide + Methylamine + 3,4-Dihydroxymandelaldehyde | system | 1.4.3.4 | COCSADRAFT_94107 | -
4-[(1R)-2-amino-1-hydroxyethyl]-1,2-benzenediol:oxygen oxidoreductase(deaminating)(flavin-containing) | H2O + Oxygen + L-Noradrenaline ⇌ Ammonia + Hydrogen peroxide + 3,4-Dihydroxymandelaldehyde | system | 1.4.3.4 | COCSADRAFT_94107 | -
3,4-dihydroxyphenylethyleneglycol:NAD+ oxidoreductase | NAD+ + 3,4-Dihydroxyphenylethyleneglycol ⇌ NADH + H+ + 3,4-Dihydroxymandelaldehyde | system | 1.1.1.1 | COCSADRAFT_128373 or COCSADRAFT_105805 or COCSADRAFT_91429 or COCSADRAFT_102345 or COCSADRAFT_31931 or COCSADRAFT_37131 | -
3,4-dihydroxymandelaldehyde:NAD+ oxidoreductase | H2O + NAD+ + 3,4-Dihydroxymandelaldehyde ⇌ NADH + H+ + 3,4-Dihydroxymandelate | system | 1.2.1.5 | COCSADRAFT_32828 | -
3,4-dihydroxymandelaldehyde:NADP+ oxidoreductase | H2O + NADP+ + 3,4-Dihydroxymandelaldehyde ⇌ NADPH + H+ + 3,4-Dihydroxymandelate | system | 1.2.1.5 | COCSADRAFT_32828 | -
L-normetanephrine:oxygen oxidoreductase (deaminating) (copper-containing) | H2O + Oxygen + L-Normetanephrine ⇌ Ammonia + Hydrogen peroxide + 3-Methoxy-4-hydroxyphenylglycolaldehyde | system | 1.4.3.4 | COCSADRAFT_94107 | -
L-dopa carboxy-lyase (oxidative-deaminating) | H2O + Oxygen + 3,4-Dihydroxy-L-phenylalanine ⇌ CO2 + Ammonia + Hydrogen peroxide + 3,4-Dihydroxyphenylacetaldehyde | system | 4.1.1.107 | COCSADRAFT_165237 | -
L-tyrosine carboxy-lyase (tyramine-forming) | L-Tyrosine ⇌ CO2 + Tyramine | system | 4.1.1.25, 4.1.1.28 | COCSADRAFT_165237 | -
tyramine:oxygen oxidoreductase(deaminating)(flavin-containing) | H2O + Oxygen + Tyramine ⇌ Ammonia + Hydrogen peroxide + 4-Hydroxyphenylacetaldehyde | system | 1.4.3.4, 1.4.3.21, 1.4.3.-, 1.4.9.2 | COCSADRAFT_94107 or COCSADRAFT_197311 or COCSADRAFT_134423 or COCSADRAFT_35183 or COCSADRAFT_290377 | -
4-hydroxyphenylacetaldehyde:NAD+ oxidoreductase | H2O + NAD+ + 4-Hydroxyphenylacetaldehyde ⇌ NADH + H+ + 4-Hydroxyphenylacetate | system | 1.2.1.5, 1.2.1.29, 1.2.1.39, 1.2.1.53 | COCSADRAFT_32828 | -
4-hydroxyphenylacetaldehyde:NADP+ oxidoreductase | H2O + NADP+ + 4-Hydroxyphenylacetaldehyde ⇌ NADPH + H+ + 4-Hydroxyphenylacetate | system | 1.2.1.5 | COCSADRAFT_32828 | -
L-tyrosine carboxy-lyase (oxidative-deaminating) | H2O + Oxygen + L-Tyrosine ⇌ CO2 + Ammonia + Hydrogen peroxide + 4-Hydroxyphenylacetaldehyde | system | 4.1.1.108 | COCSADRAFT_165237 | -
3-fumarylpyruvate fumarylhydrolase | H2O + 3-Fumarylpyruvate ⇌ Pyruvate + Fumarate | system | 3.7.1.5, 3.7.1.20 | COCSADRAFT_38133 | -
2,4-dihydroxyhept-2-enedioate succinate-semialdehyde-lyase (pyruvate-forming) | Pyruvate + Succinate semialdehyde ⇌ 2,4-Dihydroxyhept-2-enedioate | system | 4.1.2.52 | COCSADRAFT_39228 | -
4-fumarylacetoacetate fumarylhydrolase | Fumarate + Acetoacetate ⇌ H2O + 4-Fumarylacetoacetate | system | 3.7.1.2 | COCSADRAFT_192593 | -
gentisate:oxygen 1,2-oxidoreductase (decyclizing) | Oxygen + 2,5-Dihydroxybenzoate ⇌ Maleylpyruvate | system | 1.13.11.4 | COCSADRAFT_190195 | -
rxn01920 | Hydrogen peroxide + 2,5-Dihydroxybenzoate ⇌ H2O + Oxygen + Gentisate aldehyde | system | 1.2.3.1 | COCSADRAFT_105648 or COCSADRAFT_172265 | -
4-hydroxyphenyllactate:NAD+ oxidoreductase | NAD+ + (R)-3-(3,4-Dihydroxyphenyl)lactate ⇌ NADH + H+ + 3-(3,4-Dihydroxyphenyl)pyruvate | system | 1.1.1.237 | COCSADRAFT_39975 | -
(R)-3-(4-hydroxyphenyl)lactate:NADP+ oxidoreductase | NADP+ + (R)-3-(3,4-Dihydroxyphenyl)lactate ⇌ NADPH + H+ + 3-(3,4-Dihydroxyphenyl)pyruvate | system | 1.1.1.237 | COCSADRAFT_39975 | -
5,6-dihydroxyindole:oxygen oxidoreductase | Oxygen + 2 5,6-Dihydroxyindole ⇌ 2 H2O + 2 Indole-5,6-quinone | system | 1.14.18.1 | COCSADRAFT_196077 or COCSADRAFT_195337 or COCSADRAFT_107681 or COCSADRAFT_358132 or COCSADRAFT_195395 or COCSADRAFT_190822 or COCSADRAFT_193604 | -
L-tyrosine ammonia-lyase (trans-p-hydroxycinnamate-forming) | L-Tyrosine ⇌ Ammonia + 4-Coumarate | system | 4.3.1.23, 4.3.1.25 | - | -

Genes: COCSADRAFT_86133, COCSADRAFT_126205, COCSADRAFT_94107, COCSADRAFT_36991, COCSADRAFT_196077, COCSADRAFT_195337, COCSADRAFT_107681, COCSADRAFT_358132, COCSADRAFT_195395, COCSADRAFT_190822, COCSADRAFT_193604, COCSADRAFT_32068, COCSADRAFT_140624, COCSADRAFT_35583, COCSADRAFT_107906, COCSADRAFT_92370, COCSADRAFT_165237, COCSADRAFT_38133, COCSADRAFT_192593, COCSADRAFT_39228, COCSADRAFT_197311, COCSADRAFT_134423, COCSADRAFT_35183, COCSADRAFT_290377, COCSADRAFT_202103, COCSADRAFT_41925, COCSADRAFT_119584, COCSADRAFT_246536, COCSADRAFT_122572, COCSADRAFT_190195, COCSADRAFT_105648, COCSADRAFT_172265, COCSADRAFT_32828, COCSADRAFT_39975, COCSADRAFT_128373, COCSADRAFT_105805, COCSADRAFT_91429, COCSADRAFT_102345, COCSADRAFT_31931, COCSADRAFT_37131

Subsystem: Tyrosine metabolism